One subsystem of AGORA2 Clostridium niameyense DSM 100441, a genome-scale metabolic model of Clostridium niameyense DSM 100441, version 2.01: 4 reactions and 4 genes.

reaction | equation | compartment | EC | gene rule | PMID
biotin-[acetyl-CoA-carboxylase] ligase, irreversible | Biotinyl-5-AMP + Diphosphate => ATP + Biotin + H+ | cytosol | 6.2.1.11, 6.3.4.9, 6.3.4.10, 6.3.4.11, 6.3.4.15 | BN1711_RS09315 | -
Holocarboxylase Synthestase (Biotin Protein Ligase) | Apocarboxylase (Lys residue) + Biotinyl-5-AMP => AMP + Holocarboxylase (biotin covalent bound to Lys residue of apoC) + H+ | cytosol | - | BN1711_RS09315 | -
biotin-carboxyl-carrier-protein:carbon-dioxide ligase (ADP-forming) | Holocarboxylase (biotin covalent bound to Lys residue of apoC) + ATP + Bicarbonate => ADP + Carboxybiotin-carboxyl-carrier protein + H+ + phosphate | cytosol | - | BN1711_RS00630 and BN1711_RS00620 and BN1711_RS09315 | -
dethiobiotin synthase | ATP + CO2 + 7,8-Diaminononanoate => ADP + Dethiobiotin + 3 H+ + phosphate | cytosol | 6.3.3.3 | BN1711_RS08425 | -

Genes: BN1711_RS09315, BN1711_RS00630, BN1711_RS00620, BN1711_RS08425

Subsystem: Biotin metabolism